Organism: Macaca mulatta

Receptors in cell-cell communication lists:
DPP4: listed by ConnectomeDB2025; inferred from the human pair; PMID 15213224

Ligand: ADA